Prostaglandin biosynthesis in Hippolais icterina

Class: Lipid metabolism. Proteins placed by automatic annotation (unreviewed entries).

Member: prostaglandin-E synthase (EC 5.3.99.3). Genes: Ptges2 (HIPICT_R07332, A0A7L2LHL5)
  prostaglandin H2 = prostaglandin E2 [RHEA:12893]
  prostaglandin H2 = (12S)-hydroxy-(5Z,8E,10E)-heptadecatrienoate + malonaldehyde [RHEA:48644]
Member. Genes: Ptgs2 (HIPICT_R07970, A0A7L2M6V1)
  (9Z,12Z)-octadecadienoate + AH2 + O2 = (9R)-hydroxy-(10E,12Z)-octadecadienoate + A + H2O [RHEA:75447]
  (9Z,12Z)-octadecadienoate + AH2 + O2 = (9S)-hydroxy-(10E,12Z)-octadecadienoate + A + H2O [RHEA:75459]
  (9Z,12Z)-octadecadienoate + AH2 + O2 = (13S)-hydroxy-(9Z,11E)-octadecadienoate + A + H2O [RHEA:75451]
  (9Z,12Z)-octadecadienoate + AH2 + O2 = (13R)-hydroxy-(9Z,11E)-octadecadienoate + A + H2O [RHEA:75455]
Member. Genes: Ptgs1 (HIPICT_R01779, A0A7L2LEX0)
  (9Z,12Z)-octadecadienoate + AH2 + O2 = (9S)-hydroxy-(10E,12Z)-octadecadienoate + A + H2O [RHEA:75459]
  (9Z,12Z)-octadecadienoate + AH2 + O2 = (9R)-hydroxy-(10E,12Z)-octadecadienoate + A + H2O [RHEA:75447]
  (9Z,12Z)-octadecadienoate + AH2 + O2 = (13S)-hydroxy-(9Z,11E)-octadecadienoate + A + H2O [RHEA:75451]
  (9Z,12Z)-octadecadienoate + AH2 + O2 = (13R)-hydroxy-(9Z,11E)-octadecadienoate + A + H2O [RHEA:75455]
